Organism: Marisediminitalea aggregata. Proteins placed by automatic annotation (unreviewed entries).

Sub-pathway: CTP from UDP
Step 2 of 2: CTP synthase (glutamine hydrolyzing) (EC 6.3.4.2). Genes: pyrG (SAMN05216361_2641, A0A1M5LF92)
  UTP + L-glutamine + ATP + H2O = CTP + L-glutamate + ADP + phosphate + 2 H(+) [RHEA:26426]
  L-glutamine + H2O = L-glutamate + NH4(+) [RHEA:15889]
  UTP + NH4(+) + ATP = CTP + ADP + phosphate + 2 H(+) [RHEA:16597]

Pathway: CTP biosynthesis via de novo pathway (pyrimidine metabolism) in Marisediminitalea aggregata.
